# Citrate cycle (TCA cycle) - Gossypium hirsutum (upland cotton)
KEGG pathway ghi00020
Organism: Gossypium hirsutum (upland cotton) (Eukaryotes > Plants > Eudicots > Mallow family)
Derived from the reference map by orthology, which does not show that the pathway is active here.
Class: Metabolism > Carbohydrate metabolism

The citrate cycle (TCA cycle, Krebs cycle) is an important aerobic pathway for the final steps of the oxidation of carbohydrates and fatty acids. The cycle starts with acetyl-CoA, the activated form of acetate, derived from glycolysis and pyruvate oxidation for carbohydrates and from beta oxidation of fatty acids. The two-carbon acetyl group in acetyl-CoA is transferred to the four-carbon compound of oxaloacetate to form the six-carbon compound of citrate. In a series of reactions two carbons in citrate are oxidized to CO2 and the reaction pathway supplies NADH for use in the oxidative phosphorylation and other metabolic processes. The pathway also supplies important precursor metabolites including 2-oxoglutarate. At the end of the cycle the remaining four-carbon part is transformed back to oxaloacetate. According to the genome sequence data, many organisms seem to lack genes for the full cycle, but contain genes for specific segments.

Citrate cycle (TCA cycle, Krebs cycle) (module M00009, complete in this genome)
1. Acetyl-CoA + Oxaloacetate <=> Citrate. Citrate + CoA <=> Acetyl-CoA + H2O + Oxaloacetate (R00351, EC 2.3.3.1). Catalysed by citrate synthase: 107924402, 107913953, 107911708, 107905799.
2. Citrate <=> Isocitrate. Citrate <=> cis-Aconitate + H2O (R01325, EC 4.2.1.3). Catalysed by aconitate hydratase: 107887413, 107909488, 107943236, 107903915, 107957204, 107945794, 107932767, 107916478, 107946337, 107937864, 121211304. Then: Isocitrate <=> cis-Aconitate + H2O (R01900, EC 4.2.1.3). Catalysed by aconitate hydratase: 107887413, 107909488, 107943236, 107903915, 107957204, 107945794, 107932767, 107916478, 107946337, 107937864, 121211304. Alternatively: Citrate <=> Isocitrate (R01324, EC 4.2.1.3). Catalysed by aconitate hydratase: 107887413, 107909488, 107943236, 107903915, 107957204, 107945794, 107932767, 107916478, 107946337, 107937864, 121211304.
3. Isocitrate => 2-Oxoglutarate. Isocitrate + NADP+ <=> Oxalosuccinate + NADPH + H+ (R01899, EC 1.1.1.42). Catalysed by isocitrate dehydrogenase: 107885926, 107914238, 107893548, 107920416, 107892269, 107897570, 107912878, 107888667, 107895258. Then: Oxalosuccinate <=> 2-Oxoglutarate + CO2 (R00268, EC 1.1.1.42). Catalysed by isocitrate dehydrogenase: 107885926, 107914238, 107893548, 107920416, 107892269, 107897570, 107912878, 107888667, 107895258. Alternatively: Isocitrate + NADP+ <=> 2-Oxoglutarate + CO2 + NADPH + H+ (R00267, EC 1.1.1.42). Catalysed by isocitrate dehydrogenase: 107885926, 107914238, 107893548, 107920416, 107892269, 107897570, 107912878, 107888667, 107895258. Alternatively: Isocitrate + NAD+ <=> 2-Oxoglutarate + CO2 + NADH + H+ (R00709, EC 1.1.1.41). Catalysed by isocitrate dehydrogenase (NAD+): 107921203, 107898537, 107943579, 107945781, 107891139, 107945101, 107924423.
4. 2-Oxoglutarate + Enzyme N6-(lipoyl)lysine => [Dihydrolipoyllysine-residue succinyltransferase] S-succinyldihydrolipoyllysine. 2-Oxoglutarate + Thiamin diphosphate <=> 3-Carboxy-1-hydroxypropyl-ThPP + CO2 (R00621, EC 1.2.4.2). Catalysed by 2-oxoglutarate dehydrogenase E1 component: 107959878, 107959879, 107926029, 107926030, 107897815. Then: 3-Carboxy-1-hydroxypropyl-ThPP + Enzyme N6-(lipoyl)lysine <=> [Dihydrolipoyllysine-residue succinyltransferase] S-succinyldihydrolipoyllysine + Thiamin diphosphate (R03316, EC 1.2.4.2). Catalysed by 2-oxoglutarate dehydrogenase E1 component: 107959878, 107959879, 107926029, 107926030, 107897815. Alternatively: 2-Oxoglutarate + Enzyme N6-(lipoyl)lysine <=> [Dihydrolipoyllysine-residue succinyltransferase] S-succinyldihydrolipoyllysine + CO2 (R01700, EC 1.2.4.2). Catalysed by 2-oxoglutarate dehydrogenase E1 component: 107959878, 107959879, 107926029, 107926030, 107897815.
5. [Dihydrolipoyllysine-residue succinyltransferase] S-succinyldihydrolipoyllysine <=> Succinyl-CoA + Enzyme N6-(dihydrolipoyl)lysine. Succinyl-CoA + Enzyme N6-(dihydrolipoyl)lysine <=> CoA + [Dihydrolipoyllysine-residue succinyltransferase] S-succinyldihydrolipoyllysine (R02570, EC 2.3.1.61). Catalysed by 2-oxoglutarate dehydrogenase E2 component (dihydrolipoamide succinyltransferase): 107926318, 107962000, 107900586, 107920296, 107903458, 107932777.
6. Enzyme N6-(dihydrolipoyl)lysine <=> Enzyme N6-(lipoyl)lysine. Enzyme N6-(dihydrolipoyl)lysine + NAD+ <=> Enzyme N6-(lipoyl)lysine + NADH + H+ (R07618, EC 1.8.1.4). Catalysed by dihydrolipoyl dehydrogenase: 107892112, 107888950, 107943359, 107951589, 107926533, 107910553.
7. Succinyl-CoA <=> Succinate. GTP + Succinate + CoA <=> GDP + Orthophosphate + Succinyl-CoA (R00432, EC 6.2.1.4). Catalysed by succinyl-CoA synthetase alpha subunit: 107886890, 107909029, 107894049, 107920651; succinyl-CoA synthetase beta subunit: 107954628, 107954629, 107952883, 107952885. Alternatively: ITP + Succinate + CoA <=> IDP + Orthophosphate + Succinyl-CoA (R00727, EC 6.2.1.4). Catalysed by succinyl-CoA synthetase alpha subunit: 107886890, 107909029, 107894049, 107920651; succinyl-CoA synthetase beta subunit: 107954628, 107954629, 107952883, 107952885.
8. Succinate <=> Fumarate. Quinone + Succinate <=> Hydroquinone + Fumarate (R02164, EC 1.3.5.1). Catalysed by succinate dehydrogenase (ubiquinone) flavoprotein subunit: 107926744, 107942584, 107909390; succinate dehydrogenase (ubiquinone) iron-sulfur subunit: 107920039, 107898491, 107957094, 107941868, 107926496, 107926498, 107934384; succinate dehydrogenase (ubiquinone) cytochrome b560 subunit: 107897134, 107914817, sdh3 (24679528); succinate dehydrogenase (ubiquinone) subunit 4: sdh4 (24679543).
9. Fumarate <=> (S)-Malate. (S)-Malate <=> Fumarate + H2O (R01082, EC 4.2.1.2). Catalysed by fumarate hydratase, class II: 107953056, 107953588, 107919071, 107954261.
10. (S)-Malate <=> Oxaloacetate. (S)-Malate + NAD+ <=> Oxaloacetate + NADH + H+ (R00342, EC 1.1.1.37). Catalysed by malate dehydrogenase: 107936241, 107890568, 107938660, 107940531, 107897068, 107947482, 121220994; malate dehydrogenase: 107950511, 107926717, 107917747, 107912129, 107948725, 107935268, 107922020, 107925450, 107903665, 107953505, 107886143, 107917950, 107949820, 121202959.

Pyruvate oxidation, pyruvate => acetyl-CoA (module M00307, complete in this genome)
1. Pyruvate + Thiamin diphosphate => 2-(alpha-Hydroxyethyl)thiamine diphosphate. Pyruvate + Thiamin diphosphate <=> 2-(alpha-Hydroxyethyl)thiamine diphosphate + CO2 (R00014, EC 1.2.4.1). Catalysed by pyruvate dehydrogenase E1 component subunit alpha: 107912283, 107903690, 107886319, 107909608, 107899920, 107945879, 107923382, 107947825, 107924236, 107886628; pyruvate dehydrogenase E1 component subunit beta: 107886698, 107939441, 107960263, 107909532, 107938475, 107946197, 107933123, 107913605, 107901882, 107961821, 107905888.
2. 2-(alpha-Hydroxyethyl)thiamine diphosphate + Enzyme N6-(lipoyl)lysine <=> [Dihydrolipoyllysine-residue acetyltransferase] S-acetyldihydrolipoyllysine + Thiamin diphosphate (R03270, EC 1.2.4.1). Catalysed by pyruvate dehydrogenase E1 component subunit alpha: 107912283, 107903690, 107886319, 107909608, 107899920, 107945879, 107923382, 107947825, 107924236, 107886628; pyruvate dehydrogenase E1 component subunit beta: 107886698, 107939441, 107960263, 107909532, 107938475, 107946197, 107933123, 107913605, 107901882, 107961821, 107905888.
3. [Dihydrolipoyllysine-residue acetyltransferase] S-acetyldihydrolipoyllysine <=> Acetyl-CoA + Enzyme N6-(dihydrolipoyl)lysine. Acetyl-CoA + Enzyme N6-(dihydrolipoyl)lysine <=> CoA + [Dihydrolipoyllysine-residue acetyltransferase] S-acetyldihydrolipoyllysine (R02569, EC 2.3.1.12). Catalysed by pyruvate dehydrogenase E2 component (dihydrolipoyllysine-residue acetyltransferase): 107906083, 107915775, 107932387, 107960303, 107958408, 107959530, 107896312, 107914045, 107919820, 121230836.
  Alternative to steps 1-3: Pyruvate => Acetyl-CoA. Pyruvate + CoA + NAD+ <=> Acetyl-CoA + CO2 + NADH + H+ (R00209, EC 1.2.1.104). Catalysed by pyruvate dehydrogenase E1 component subunit alpha: 107912283, 107903690, 107886319, 107909608, 107899920, 107945879, 107923382, 107947825, 107924236, 107886628; pyruvate dehydrogenase E1 component subunit beta: 107886698, 107939441, 107960263, 107909532, 107938475, 107946197, 107933123, 107913605, 107901882, 107961821, 107905888; dihydrolipoyl dehydrogenase: 107892112, 107888950, 107943359, 107951589, 107926533, 107910553; pyruvate dehydrogenase E2 component (dihydrolipoyllysine-residue acetyltransferase): 107906083, 107915775, 107932387, 107960303, 107958408, 107959530, 107896312, 107914045, 107919820, 121230836.
4. Enzyme N6-(dihydrolipoyl)lysine <=> Enzyme N6-(lipoyl)lysine. Reaction R07618 (107892112, 107888950, 107943359, 107951589, 107926533, 107910553), as in step 6 of module M00009.

Further reactions
  Acetyl-CoA + Oxaloacetate <=> Citrate. ATP + Citrate + CoA <=> ADP + Orthophosphate + Acetyl-CoA + Oxaloacetate (R00352, EC 2.3.3.8). Catalysed by ATP citrate (pro-S)-lyase: 107933391, 107916207, 107936128, 107898661, 107886475, 107929070, 107927299, 107896593, 107936129, 121224166, 107946231, 121203607.
  Oxaloacetate => Phosphoenolpyruvate. ATP + Oxaloacetate <=> ADP + Phosphoenolpyruvate + CO2 (R00341, EC 4.1.1.49). Catalysed by phosphoenolpyruvate carboxykinase (ATP): 107950503, 107933840, 107935259, 107913366, 107945321.

Compounds on the reference map, across all species
Pyruvate; Acetyl-CoA; 2-Oxoglutarate; Oxaloacetate; Succinate; Thiamin diphosphate; Phosphoenolpyruvate; Succinyl-CoA; Fumarate; (S)-Malate; Citrate; Isocitrate; cis-Aconitate; 2-(alpha-Hydroxyethyl)thiamine diphosphate; Oxalosuccinate; 3-Carboxy-1-hydroxypropyl-ThPP; Enzyme N6-(lipoyl)lysine; Enzyme N6-(dihydrolipoyl)lysine; [Dihydrolipoyllysine-residue succinyltransferase] S-succinyldihydrolipoyllysine; [Dihydrolipoyllysine-residue acetyltransferase] S-acetyldihydrolipoyllysine

Modules complete in this genome
  Citrate cycle, first carbon oxidation, oxaloacetate => 2-oxoglutarate (M00010)
  Citrate cycle, second carbon oxidation, 2-oxoglutarate => oxaloacetate (M00011)
  Gluconeogenesis, oxaloacetate => fructose-6P (M00003)
  Citrate cycle (TCA cycle, Krebs cycle) (M00009)
  Pyruvate oxidation, pyruvate => acetyl-CoA (M00307)

Related pathways
  Glycolysis / Gluconeogenesis; Ascorbate and aldarate metabolism; Fatty acid biosynthesis; Fatty acid elongation; Fatty acid degradation; Oxidative phosphorylation; Arginine biosynthesis; Alanine, aspartate and glutamate metabolism; Valine, leucine and isoleucine degradation; Tyrosine metabolism; D-Amino acid metabolism; Glyoxylate and dicarboxylate metabolism
